Gut microbiome atlas model msp_0675: Pentose phosphate pathway
Organism: Sutterella sp. CAG:521 (metagenomic species pangenome msp_0675)
9 reactions.
The model file names no subsystems; reactions are grouped by the subsystem or pathway that their identifiers have in BiGG, VMH, KEGG or MetaCyc, so a group may be only a fragment of its pathway.

reaction | equation | compartment | EC | gene rule | PMID
rxn00772: ATP:D-ribose 5-phosphotransferase | ATP + D-Ribose -> ADP + ribose-5-phosphate | cytosol | 2.7.1.15 | - | -
rxn00770: ATP:D-ribose-5-phosphate pyrophosphotransferase | ATP + ribose-5-phosphate -> AMP + PRPP | cytosol | 2.7.6.1 | - | -
rxn00777: D-Ribose-5-phosphate ketol-isomerase | ribose-5-phosphate <-> D-Ribulose5-phosphate | cytosol | 5.3.1.6 | - | -
rxn01116: D-Ribulose-5-phosphate 3-epimerase | D-Ribulose5-phosphate <-> D-Xylulose5-phosphate | cytosol | 5.1.3.1 | - | -
rxn00778: D-Ribose 1,5-phosphomutase | Ribose 1-phosphate <-> ribose-5-phosphate | cytosol | 5.4.2.2, 5.4.2.7 | - | -
rxn01200: Sedoheptulose-7-phosphate:D-glyceraldehyde-3-phosphate | Glyceraldehyde3-phosphate + Sedoheptulose7-phosphate -> ribose-5-phosphate + D-Xylulose5-phosphate | cytosol | 2.2.1.1 | - | -
rxn01476: 6-Phospho-D-glucono-1,5-lactone lactonohydrolase | H2O + 6-phospho-D-glucono-1-5-lactone -> H+ + 6-Phospho-D-gluconate | cytosol | 3.1.1.31 | - | -
rxn01987: Deoxyribokinase | ADP + deoxyribose-5-phosphate <-> ATP + Thyminose | cytosol | 2.7.1.15 | - | -
rxn08647: glycerate kinase | ATP + Glycerate -> ADP + 2-Phospho-D-glycerate | cytosol | 2.7.1.31 | - | -